pyruvate fermentation to ethanol II

Organism: Solanum pennellii
Source: SpennelliiCyc enzyme list, placed on PMN pathways by enzyme name (computationally predicted pathway/genome database)

Identifier: PWY-5486
Synonyms: pyruvic acid fermentation to ethanol II
Pathway class: Pyruvate Fermentation to Ethanol
Linked pathways: pyruvate -> chitin deacetylation
Evidence in the reference record: computational

Summary (from the reference record of this pathway):
Plants need to be able to survive under low oxygen conditions, for example, during flooding. In order to be able to maintain glycolysis under these conditions, they need to regenerate NAD+ through fermentation. There is evidence for the presence of the two enzymes required for the conversion of pyruvate to ethanol via an acetaldehyde intermediate in Arabidopsis [PMID 12857811]. In general, this is a common natural pathway that is also used for the generation of alcoholic beverages and breads. The enzyme pyruvate decarboxylase (PDC) catalyzes the key step of this pathway. This enzyme is common in higher plants and fungi, but is rare in prokaryotes, and completely absent in animals[PMID 9655927]. The only prokaryotes in which PDC activity has been confirmed (as of 2007) are Zymomonas mobilis, Sarcina ventriculi, Clostridium botulinum, Acetobacter species and Erwinia amylovora. While the pathway in mostly known for its occurence in yeast, it is also common in higher plants upon conditions of oxygen deprivation caused by flooding (see sucrose degradation II (sucrose synthase)). General Background This pathway describes a fermentation of pyruvate to ethanol, a common natural pathway that is also used for the generation of alcoholic beverages and breads. The enzyme ENZRXN-12106 (PDC) catalyzes the key step of this pathway. This enzyme is common in higher plants and fungi, but is rare in prokaryotes, and completely absent in animals [PMID 9655927]. The only prokaryotes in which PDC activity has been confirmed (as of 2007) are Zymomonas mobilis, Clostridium ventriculi, Clostridium botulinum, Acetobacter species and Erwinia amylovora. While the pathway in mostly known for its occurence in yeast, it is also common in higher plants upon conditions of oxygen deprivation caused by flooding (see sucrose degradation II (sucrose synthase)).

Reaction steps:
1. H+ + pyruvate => acetaldehyde + CO2 (EC 4.1.1.1; RXN-6161)
   enzyme: pyruvate decarboxylase, encoded by Sopen06g033520, Sopen02g022160, Sopen10g028150
2. acetaldehyde + NADH + H+ <=> ethanol + NAD+ (EC 1.1.1.1; ALCOHOL-DEHYDROG-RXN)
   enzyme: alcohol dehydrogenase, encoded by Sopen06g028460, Sopen07g009820, Sopen12g031390, Sopen08g031490, Sopen03g008180, Sopen03g008210, Sopen09g025500, Sopen10g020040, Sopen04g026670, Sopen04g029550, Sopen04g029570, Sopen04g035800, Sopen04g035810, Sopen11g028970, Sopen06g019810

Genes (18): Sopen06g033520, Sopen02g022160, Sopen10g028150, Sopen06g028460, Sopen07g009820, Sopen12g031390, Sopen08g031490, Sopen03g008180, Sopen03g008210, Sopen09g025500, Sopen10g020040, Sopen04g026670, Sopen04g029550, Sopen04g029570, Sopen04g035800, Sopen04g035810, Sopen11g028970, Sopen06g019810
